RNA processing > organelle machinery > RNA modification > C-to-U RNA editing > RNA editing co-factor (WTG1)
Cucumis sativus L., MapMan bin assignment (PLAZA 5.0)

Identifier: 16.11.3.3.5
Parent bin: RNA processing > organelle machinery > RNA modification > C-to-U RNA editing

Genes assigned to this bin (1):
- CsaV3_5G000430
